EMBL GEMs Serratia symbiotica type strain CWBI 2 3: Valine, leucine, and isoleucine metabolism
Organism: Serratia symbiotica type strain CWBI 2 3
16 reactions and 13 genes.
The model file names no subsystems; reactions are grouped by the subsystem or pathway that their identifiers have in BiGG, VMH, KEGG or MetaCyc, so a group may be only a fragment of its pathway.

1. Dihydroxy-acid dehydratase (2,3-dihydroxy-3-methylbutanoate) (DHAD1), EC 4.2.1.9
   (R)-2,3-Dihydroxy-3-methylbutanoate => 3-Methyl-2-oxobutanoate + H2O  (cytosol)
   Genes: ilvD [WP_040263790_1]

2. 2-isopropylmalate synthase (IPPS), EC 2.3.3.13
   3-Methyl-2-oxobutanoate + Acetyl-CoA + H2O => 3-Carboxy-3-hydroxy-4-methylpentanoate + Coenzyme A + H+  (cytosol)
   Genes: leuA [WP_040262686_1]

3. 2-isopropylmalate hydratase (IPPMIb), EC 4.2.1.33
   2-Isopropylmaleate + H2O <=> 3-Carboxy-3-hydroxy-4-methylpentanoate  (cytosol)
   Genes: leuD [WP_040262680_1] and leuC [WP_040262682_1]

4. Valine transaminase (VALTA), EC 2.6.1.6
   2-Oxoglutarate + L-Valine <=> 3-Methyl-2-oxobutanoate + L-Glutamate  (cytosol)
   Genes: SYMBAF_RS15290 [WP_040263792_1]

5. Valine-pyruvate aminotransferase (VPAMTr), EC 2.6.1.66
   3-Methyl-2-oxobutanoate + L-Alanine => Pyruvate + L-Valine  (cytosol)
   Genes: SYMBAF_RS09370 [WP_006708183_1] or SYMBAF_RS14220 [WP_040264257_1]

6. 2-aceto-2-hydroxybutanoate synthase (ACHBS), EC 2.2.1.6
   2-Oxobutanoate + H+ + Pyruvate => (S)-2-Aceto-2-hydroxybutanoate + CO2  (cytosol)

7. Ketol-acid reductoisomerase (2-Acetolactate) (KARA2), EC 1.1.1.86
   (S)-2-Aceto-2-hydroxybutanoate + H+ + Nicotinamide adenine dinucleotide phosphate - reduced <=> (R)-2,3-Dihydroxy-3-methylpentanoate + Nicotinamide adenine dinucleotide phosphate  (cytosol)
   Genes: ilvC [WP_040263784_1]

8. Dihydroxy-acid dehydratase (2,3-dihydroxy-3-methylpentanoate) (DHAD2), EC 4.2.1.9
   (R)-2,3-Dihydroxy-3-methylpentanoate => (S)-3-Methyl-2-oxopentanoate + H2O  (cytosol)
   Genes: ilvD [WP_040263790_1]

9. Isoleucine transaminase (ILETA), EC 2.6.1.42
   2-Oxoglutarate + L-Isoleucine <=> (S)-3-Methyl-2-oxopentanoate + L-Glutamate  (cytosol)
   Genes: SYMBAF_RS15290 [WP_040263792_1]

10. Leucine transaminase (irreversible) (LEUTAi), EC 2.6.1.67
   4-Methyl-2-oxopentanoate + L-Glutamate => 2-Oxoglutarate + L-Leucine  (cytosol)
   Genes: SYMBAF_RS15290 [WP_040263792_1] or SYMBAF_RS01260 [WP_040264415_1]

11. Acetolactate synthase (ACLS), EC 2.2.1.6
   H+ + 2 Pyruvate => (S)-2-Acetolactate + CO2  (cytosol)
   Genes: ilvM [WP_040263794_1] and ilvG [WP_040263797_1]

12. Ketol-acid reductoisomerase (2,3-dihydroxy-3-methylbutanoate) (KARA1), EC 1.1.1.86
   (R)-2,3-Dihydroxy-3-methylbutanoate + Nicotinamide adenine dinucleotide phosphate <=> (S)-2-Acetolactate + H+ + Nicotinamide adenine dinucleotide phosphate - reduced  (cytosol)
   Genes: ilvC [WP_040263784_1]

13. 3-isopropylmalate dehydrogenase (IPMD), EC 1.1.1.85
   3-Carboxy-2-hydroxy-4-methylpentanoate + Nicotinamide adenine dinucleotide => 3-Carboxy-4-methyl-2-oxopentanoate + H+ + Nicotinamide adenine dinucleotide - reduced  (cytosol)
   Genes: leuB [WP_040262684_1]

14. 2-Oxo-4-methyl-3-carboxypentanoate decarboxylation (OMCDC), EC 1.1.1.85
   3-Carboxy-4-methyl-2-oxopentanoate + H+ => 4-Methyl-2-oxopentanoate + CO2  (cytosol)
   Genes: leuB [WP_040262684_1] (can also be spontaneous)

15. 3-isopropylmalate dehydratase (IPPMIa), EC 4.2.1.33
   3-Carboxy-2-hydroxy-4-methylpentanoate <=> 2-Isopropylmaleate + H2O  (cytosol)
   Genes: leuD [WP_040262680_1] and leuC [WP_040262682_1]

16. L-threonine deaminase (THRD_L), EC 4.3.1.19
   L-Threonine => 2-Oxobutanoate + Ammonium  (cytosol)
   Genes: ilvA [WP_040263788_1]